Leclercia sp. 1106151

Carbohydrate-active enzymes of this genome, by CAZy family (locus or protein name [GenBank protein]).
Taxonomy ID: 1898428
Lineage: cellular organisms; Bacteria; Pseudomonadati; Pseudomonadota; Gammaproteobacteria; Enterobacterales; Enterobacteriaceae; Leclercia; unclassified Leclercia
Glycoside Hydrolases (GH) in 65 proteins; GlycosylTransferases (GT) in 50 proteins; Polysaccharide Lyases (PL) in 4 proteins; Carbohydrate Esterases (CE) in 5 proteins; Auxiliary Activitys (AA) in 1 proteins; Carbohydrate-Binding Modules (CBM) in 15 proteins

GH1 (6): GNG29_18790 [QGW18482.1]; GNG29_00215 [QGW15050.1]; GNG29_15285 (AscB) [QGW17836.1]; GNG29_16505 [QGW18063.1]; GNG29_18585 [QGW18443.1]; GNG29_18145 (AscB) [QGW18361.1]
GH1+GT4 (1): GNG29_10905 [QGW17034.1]
GH2 (2): GNG29_12005 [QGW17235.1]; GNG29_05320 [QGW15990.1]
GH3 (3): GNG29_09650 [QGW16797.1]; GNG29_08770 (NagZ) [QGW16630.1]; GNG29_15245 (BglX) [QGW17828.1]
GH4 (2): GNG29_16670 [QGW18094.1]; GNG29_09475 [QGW16764.1]
GH8 (1): GNG29_19745 [QGW18653.1]
GH13 (4): GNG29_00695 [QGW15140.1]; GNG29_02650 (TreC) [QGW15489.1]; GNG29_14485 (AmyA) [QGW17689.1]; GNG29_10945 (TreY) [QGW17042.1]
GH15 (1): GNG29_04750 [QGW15880.1]
GH18 (1): GNG29_09315 [QGW16733.1]
GH18+CBM5+CBM5 (1): GNG29_07525 [QGW16396.1]
GH19 (1): GNG29_13995 [QGW17598.1]
GH19+CBM73 (1): GNG29_07535 [QGW16398.1]
GH20 (1): GNG29_02670 [QGW15493.1]
GH23 (5): GNG29_13125 (EmtA) [QGW17439.1]; GNG29_07530 (IagB) [QGW16397.1]; GNG29_19115 (MltC) [QGW19414.1]; GNG29_16830 (MltF) [QGW18126.1]; GNG29_03485 (SltY) [QGW15642.1]
GH23+CBM50+CBM50 (1): GNG29_04525 (MltD) [QGW15838.1]
GH24 (3): GNG29_13555 [QGW17516.1]; GNG29_17255 [QGW18196.1]; GNG29_09040 [QGW16680.1]
GH28 (1): GNG29_15240 [QGW17827.1]
GH31 (2): GNG29_00355 (YicI) [QGW15076.1]; GNG29_22770 [QGW19209.1]
GH32 (1): GNG29_05755 [QGW16073.1]
GH33 (1): GNG29_10675 [QGW16992.1]
GH36 (1): GNG29_22635 [QGW19185.1]
GH37 (2): GNG29_21780 (TreF) [QGW19032.1]; GNG29_13110 (TreA) [QGW17436.1]
GH43 (1): GNG29_04050 [QGW15750.1]
GH43+CBM91 (1): GNG29_02720 [QGW15503.1]
GH73 (1): GNG29_08635 (FlgJ) [QGW16604.1]
GH77 (1): GNG29_21310 (MalQ) [QGW18945.1]
GH88 (1): GNG29_19505 [QGW18608.1]
GH91 (1): GNG29_05760 [QGW16074.1]
GH102 (1): GNG29_18455 (MltA) [QGW18421.1]
GH103 (1): GNG29_18080 (MltB) [QGW18348.1]
GH105 (2): GNG29_03000 [QGW15555.1]; GNG29_14135 [QGW17624.1]
GH127 (1): GNG29_00670 [QGW19277.1]
GH154 (1): GNG29_19515 [QGW18610.1]
GH186 (2): GNG29_08480 (MdoG) [QGW16574.1]; GNG29_11625 (MdoD) [QGW17166.1]
GHnc (3): GNG29_18300 [QGW18391.1]; GNG29_00700 [QGW15141.1]; GNG29_08720 (YceG) [QGW16621.1]
GT1 (1): GNG29_18320 [QGW18395.1]
GT2 (14): GNG29_00540 [QGW15111.1]; GNG29_05790 [QGW16079.1]; GNG29_01585 [QGW15304.1]; GNG29_21645 [QGW19006.1]; GNG29_08485 (MdoH) [QGW16575.1]; GNG29_14975 (WcaA) [QGW17776.1]; GNG29_14865 [QGW17755.1]; GNG29_19765 (BcsA) [QGW18657.1]; GNG29_14955 (WcaE) [QGW17773.1]; GNG29_03105 [QGW15576.1]; GNG29_11975 [QGW17229.1]; GNG29_00470 [QGW15097.1]; GNG29_14860 [QGW17754.1]; GNG29_00490 [QGW15101.1]
GT4 (8): GNG29_14900 (WcaL) [QGW17762.1]; GNG29_01595 [QGW15306.1]; GNG29_00505 [QGW15104.1]; GNG29_00500 [QGW15103.1]; GNG29_14845 [QGW17751.1]; GNG29_01590 [QGW15305.1]; GNG29_14855 [QGW17753.1]; GNG29_14930 (WcaI) [QGW17768.1]
GT5 (1): GNG29_21350 (GlgA) [QGW19427.1]
GT9 (3): GNG29_00520 (RfaF) [QGW15107.1]; GNG29_00515 (RfaC) [QGW15106.1]; GNG29_00510 (RfaQ) [QGW15105.1]
GT19 (1): GNG29_04370 (LpxB) [QGW15813.1]
GT20 (1): GNG29_14260 (OtsA) [QGW17649.1]
GT26 (1): GNG29_22135 (RffM) [QGW19093.1]
GT28 (1): GNG29_03950 (MurG) [QGW15730.1]
GT30 (1): GNG29_00475 [QGW15098.1]
GT35 (2): GNG29_21345 [QGW18952.1]; GNG29_21315 (MalP) [QGW18946.1]
GT41 (1): GNG29_14460 [QGW17685.1]
GT51 (4): GNG29_21215 (MrcA) [QGW18927.1]; GNG29_04215 (MrcB) [QGW15782.1]; GNG29_16655 (PbpC) [QGW18092.1]; GNG29_20385 (MtgA) [QGW18772.1]
GT56 (1): GNG29_22145 [QGW19095.1]
GT107+GT107 (1): GNG29_03075 [QGW15570.1]
GT119 (2): GNG29_03945 (FtsW) [QGW15729.1]; GNG29_06250 (MrdB) [QGW16167.1]
GT120 (1): GNG29_22140 (WzyE) [QGW19094.1]
GTnc (5): GNG29_14965 (WcaC) [QGW17775.1]; GNG29_03110 [QGW15577.1]; GNG29_03130 [QGW15581.1]; GNG29_13970 [QGW17593.1]; GNG29_03100 [QGW15575.1]
PL9 (1): GNG29_23015 [QGW19251.1]
PL22 (3): GNG29_18640 [QGW18454.1]; GNG29_18995 [QGW18521.1]; GNG29_18660 [QGW18458.1]
CE4+GH153 (1): GNG29_05785 (PgaB) [QGW16078.1]
CE8 (1): GNG29_06785 [QGW16253.1]
CE9 (1): GNG29_06410 (NagA) [QGW16191.1]
CE11 (2): GNG29_03980 (LpxC) [QGW15736.1]; GNG29_01950 (LpxC) [QGW15363.1]
AA10+CBM73 (1): GNG29_02675 (GbpA) [QGW15494.1]
CBM5 (1): GNG29_19695 [QGW18644.1]
CBM34+GH13 (1): GNG29_05005 (MalZ) [QGW15928.1]
CBM48+GH13 (4): GNG29_10950 (TreZ) [QGW17043.1]; GNG29_10940 (GlgX) [QGW17041.1]; GNG29_21365 (GlgB) [QGW18955.1]; GNG29_21360 (GlgX) [QGW18954.1]
CBM50 (4): GNG29_18725 [QGW18470.1]; GNG29_19495 (LysM) [QGW18607.1]; GNG29_18215 (NlpD) [QGW18374.1]; GNG29_13770 (MepM) [QGW17555.1]